molybdenum cofactor biosynthesis in Vibrio splendidus
Subsystem of Vibrio_splendidus_S43_bc38__testmultiplegenomes_RAST_fbamodel_SEED_model (TheMEMOLab/SalmonMicrobialGenomeAtlas_SMGA), a genome-scale metabolic model of Vibrio splendidus. It holds 5 reactions and 7 genes.
The model file names no subsystems; reactions are grouped by the subsystem or pathway that their identifiers have in BiGG, VMH, KEGG or MetaCyc, so a group may be only a fragment of its pathway.

reaction | equation | compartment | EC | gene rule | PMID
rxn21729_c0: adenylyltransferase and sulfurtransferase MOCS3 | PPi + Carboxyadenylated-MPT-synthases → ATP + MPT Synthases | cytosol_0 | 2.7.7.80 | Vibrio_splendidus_S43_bc38__testmultiplegenomes.RAST.CDS.27 or Vibrio_splendidus_S43_bc38__testmultiplegenomes.RAST.CDS.4891 | -
rxn24830_c0: thiocarboxylated molybdopterin synthase cyclic pyranopterin monophosphate sulfurtransferase | Molybdopterin + 2 MPT Synthases → H2O + 8-amino-2,12,12-trihydroxy-4,4a,5a,6,9,10,11,11a,12,12a-decahydro-[1,3,2]dioxaphosphinino[4',5':5,6]pyrano[3,2-g]pteridine 2-oxide + 2 Thiocarboxylated-MPT-synthases | cytosol_0 | 2.8.1.12 | Vibrio_splendidus_S43_bc38__testmultiplegenomes.RAST.CDS.988 | -
rxn45996_c0 | H2O + (8S)-3',8-cyclo-7,8-dihydroguanosine 5'-triphosphate ⇌ PPi + 8-amino-2,12,12-trihydroxy-4,4a,5a,6,9,10,11,11a,12,12a-decahydro-[1,3,2]dioxaphosphinino[4',5':5,6]pyrano[3,2-g]pteridine 2-oxide | cytosol_0 | 4.6.1.17 | Vibrio_splendidus_S43_bc38__testmultiplegenomes.RAST.CDS.986 | -
rxn45425_c0 | S-Adenosyl-L-methionine + GTP + A(H2) ⇌ L-Methionine + H+ + 5'-Deoxyadenosine + an oxidized electron carrier + (8S)-3',8-cyclo-7,8-dihydroguanosine 5'-triphosphate | cytosol_0 | 4.1.99.22 | Vibrio_splendidus_S43_bc38__testmultiplegenomes.RAST.CDS.984 | -
rxn16583_c0: adenylyl molybdopterin molybdate molybdate transferase AMP forming | H+ + Molybdate + 5'-O-{[({[(5aR,8R,9aR)-2-amino-4-oxo-6-sulfanyl-7-sulfido-3,5,5a,8,9a,10-hexahydro-4H-pyrano[3,2-g]pteridin-8-yl]methoxy}phosphinato)oxy]phosphinato}adenosine → H2O + AMP + Mo-molybdopterin | cytosol_0 | 2.10.1.1 | Vibrio_splendidus_S43_bc38__testmultiplegenomes.RAST.CDS.4892 or Vibrio_splendidus_S43_bc38__testmultiplegenomes.RAST.CDS.1588 | -

Genes: Vibrio_splendidus_S43_bc38__testmultiplegenomes.RAST.CDS.27, Vibrio_splendidus_S43_bc38__testmultiplegenomes.RAST.CDS.4891, Vibrio_splendidus_S43_bc38__testmultiplegenomes.RAST.CDS.984, Vibrio_splendidus_S43_bc38__testmultiplegenomes.RAST.CDS.986, Vibrio_splendidus_S43_bc38__testmultiplegenomes.RAST.CDS.4892, Vibrio_splendidus_S43_bc38__testmultiplegenomes.RAST.CDS.1588, Vibrio_splendidus_S43_bc38__testmultiplegenomes.RAST.CDS.988